A KEGG organism pathway
Organism: Parabacteroides johnsonii (Prokaryotes > Bacteria > Bacteroidota > Parabacteroides)
Derived from the reference map by orthology, which does not show that the pathway is active here.

## Reactions
- Phosphonoacetaldehyde => Acetaldehyde. Phosphonoacetaldehyde + H2O <=> Acetaldehyde + Orthophosphate (R00747, EC 3.11.1.1). Catalysed by phosphonoacetaldehyde hydrolase: LK449_17250.
- alpha-D-Ribose 1,2-cyclic phosphate 5-phosphate => D-Ribose 1,5-bisphosphate. alpha-D-Ribose 1,2-cyclic phosphate 5-phosphate + H2O <=> D-Ribose 1,5-bisphosphate (R10205, EC 3.1.4.55). Catalysed by phosphoribosyl 1,2-cyclic phosphate phosphodiesterase: LK449_04675.
- 2-Aminoethylphosphonate => Phosphonoacetaldehyde. 2-Aminoethylphosphonate + Pyruvate <=> Phosphonoacetaldehyde + L-Alanine (R04152, EC 2.6.1.37). Catalysed by 2-aminoethylphosphonate-pyruvate transaminase: phnW (LK449_17255).

Name of this pathway: Phosphonate and phosphinate metabolism - Parabacteroides johnsonii
KEGG pathway pjo00440
Class: Metabolism > Metabolism of other amino acids
